One subsystem of Gut microbiome atlas model msp_0805, a genome-scale metabolic model of unclassified Roseburia (metagenomic species pangenome msp_0805): 3 reactions.
The model file names no subsystems; reactions are grouped by the subsystem or pathway that their identifiers have in BiGG, VMH, KEGG or MetaCyc, so a group may be only a fragment of its pathway.

- L-Glutamate ⇌ D-Glutamate in the cytosol. L-Glutamate racemase (EC 5.1.1.3), no gene assigned.
- ATP + D-Glutamate + UDP-N-acetylmuramoyl-L-alanine → ADP + Phosphate + H+ + UDP-N-acetylmuramoyl-L-alanyl-D-glutamate in the cytosol. UDP-N-acetylmuramoyl-L-alanine:D-glutamate ligase(ADP-forming) (EC 6.3.2.9), no gene assigned.
- ATP + L-Alanine + UDP-MurNAc → ADP + Phosphate + H+ + UDP-N-acetylmuramoyl-L-alanine in the cytosol. UDP-N-acetylmuramate:L-alanine ligase (ADP-forming) (EC 6.3.2.8), no gene assigned.

Subsystem: D-Glutamine and D-glutamate metabolism